L-histidine biosynthesis in Paraphoma chrysanthemicola

Class: Amino-acid biosynthesis. Proteins placed by automatic annotation (unreviewed entries).

Sub-pathway: L-histidine from 5-phospho-alpha-D-ribose 1-diphosphate
Step 1 of 9: ATP phosphoribosyltransferase (EC 2.4.2.17). Genes: FB567DRAFT_223655 (A0A8K0VS14)
  1-(5-phospho-beta-D-ribosyl)-ATP + diphosphate = 5-phospho-alpha-D-ribose 1-diphosphate + ATP [RHEA:18473]
Step 3 of 9: phosphoribosyl-AMP cyclohydrolase (EC 3.5.4.19); phosphoribosyl-ATP diphosphatase (EC 3.6.1.31); histidinol dehydrogenase (EC 1.1.1.23). Genes: FB567DRAFT_527495 (A0A8K0R4N8)
  1-(5-phospho-beta-D-ribosyl)-5'-AMP + H2O = 1-(5-phospho-beta-D-ribosyl)-5-[(5-phospho-beta-D-ribosylamino)methylideneamino]imidazole-4-carboxamide [RHEA:20049]
  1-(5-phospho-beta-D-ribosyl)-ATP + H2O = 1-(5-phospho-beta-D-ribosyl)-5'-AMP + diphosphate + H(+) [RHEA:22828]
  L-histidinol + 2 NAD(+) + H2O = L-histidine + 2 NADH + 3 H(+) [RHEA:20641]
Step 4 of 9: 1-(5-phosphoribosyl)-5-[(5-phosphoribosylamino)methylideneamino]imidazole-4-carboxamide isomerase (EC 5.3.1.16). Genes: FB567DRAFT_524954 (A0A8K0R4E0)
  1-(5-phospho-beta-D-ribosyl)-5-[(5-phospho-beta-D-ribosylamino)methylideneamino]imidazole-4-carboxamide = 5-[(5-phospho-1-deoxy-D-ribulos-1-ylimino)methylamino]-1-(5-phospho-beta-D-ribosyl)imidazole-4-carboxamide [RHEA:15469]
Step 5 of 9: imidazole glycerol-phosphate synthase (EC 4.3.2.10); glutaminase (EC 3.5.1.2). Genes: FB567DRAFT_113217 (A0A8K0R2H5)
  5-[(5-phospho-1-deoxy-D-ribulos-1-ylimino)methylamino]-1-(5-phospho-beta-D-ribosyl)imidazole-4-carboxamide + L-glutamine = D-erythro-1-(imidazol-4-yl)glycerol 3-phosphate + 5-amino-1-(5-phospho-beta-D-ribosyl)imidazole-4-carboxamide + L-glutamate + H(+) [RHEA:24793]
  L-glutamine + H2O = L-glutamate + NH4(+) [RHEA:15889]
Step 6 of 9: imidazoleglycerol-phosphate dehydratase (EC 4.2.1.19). Genes: FB567DRAFT_525001 (A0A8K0VZD9)
  D-erythro-1-(imidazol-4-yl)glycerol 3-phosphate = 3-(imidazol-4-yl)-2-oxopropyl phosphate + H2O [RHEA:11040]
Step 8 of 9: histidinol-phosphatase (EC 3.1.3.15). Genes: FB567DRAFT_211952 (A0A8K0VSI7)
  L-histidinol phosphate + H2O = L-histidinol + phosphate [RHEA:14465]
